Purine biosynthesis in Paraflavitalea soli 5GH32-13

Genome GCF_003555545.1 (Bacteroidota); 17 of 20 orthologous groups present.

- PurF, Glutamine phosphoribosylpyrophosphate amidotransferase (COG0034; EC 2.4.2.14): D3H65_RS24365 (WP_119052805.1, 615 aa)
  5-phospho-beta-D-ribosylamine + L-glutamate + diphosphate = 5-phospho-alpha-D-ribose 1-diphosphate + L-glutamine + H2O
- PurD, Phosphoribosylamine-glycine ligase (COG0151; EC 6.3.4.13): D3H65_RS26250 (WP_119053145.1, 426 aa)
  5-phospho-beta-D-ribosylamine + glycine + ATP = N(1)-(5-phospho-beta-D-ribosyl)glycinamide + ADP + phosphate + H(+)
- PurN, Folate-dependent phosphoribosylglycinamide formyltransferase (COG0299; EC 2.1.2.2): D3H65_RS22395 (WP_245999563.1, 344 aa)
  N(1)-(5-phospho-beta-D-ribosyl)glycinamide + (6R)-10-formyltetrahydrofolate = N(2)-formyl-N(1)-(5-phospho-beta-D-ribosyl)glycinamide + (6S)-5,6,7,8-tetrahydrofolate + H(+)
- PurU, Formyltetrahydrofolate hydrolase (COG0788; EC 3.5.1.10): D3H65_RS09615 (WP_119050102.1, 275 aa)
  (6R)-10-formyltetrahydrofolate + H2O = (6S)-5,6,7,8-tetrahydrofolate + formate + H(+)
- PurL1, Phosphoribosylformylglycinamidine (FGAM) synthase, synthetase domain (COG0046; EC 6.3.5.3): D3H65_RS14795 (WP_119051050.1, 744 aa)
  N(2)-formyl-N(1)-(5-phospho-beta-D-ribosyl)glycinamide + L-glutamine + ATP + H2O = 2-formamido-N(1)-(5-O-phospho-beta-D-ribosyl)acetamidine + L-glutamate + ADP + phosphate + H(+)
- PurL2, Phosphoribosylformylglycinamidine (FGAM) synthase, glutamine amidotransferase domain (COG0047; EC 6.3.5.3): D3H65_RS28695 (WP_119053592.1, 236 aa)
  N(2)-formyl-N(1)-(5-phospho-beta-D-ribosyl)glycinamide + L-glutamine + ATP + H2O = 2-formamido-N(1)-(5-O-phospho-beta-D-ribosyl)acetamidine + L-glutamate + ADP + phosphate + H(+)
- PurS, Phosphoribosylformylglycinamidine (FGAM) synthase, PurS subunit (COG1828; EC 6.3.5.3): D3H65_RS27945 (WP_119053454.1, 81 aa)
  N(2)-formyl-N(1)-(5-phospho-beta-D-ribosyl)glycinamide + L-glutamine + ATP + H2O = 2-formamido-N(1)-(5-O-phospho-beta-D-ribosyl)acetamidine + L-glutamate + ADP + phosphate + H(+)
- PurM, Phosphoribosylaminoimidazole (AIR) synthetase (COG0150; EC 6.3.3.1): D3H65_RS13795 (WP_119050875.1, 409 aa)
  2-formamido-N(1)-(5-O-phospho-beta-D-ribosyl)acetamidine + ATP = 5-amino-1-(5-phospho-beta-D-ribosyl)imidazole + ADP + phosphate + H(+)
- PurK, Phosphoribosylaminoimidazole carboxylase (NCAIR synthetase) (COG0026; EC 6.3.4.18): D3H65_RS12310 (WP_119050601.1, 373 aa)
  5-amino-1-(5-phospho-beta-D-ribosyl)imidazole + hydrogencarbonate + ATP = 5-carboxyamino-1-(5-phospho-D-ribosyl)imidazole + ADP + phosphate + 2 H(+)
- PurE, Phosphoribosylcarboxyaminoimidazole (NCAIR) mutase (COG0041; EC 5.4.99.18): D3H65_RS12330 (WP_119050604.1, 171 aa)
  5-carboxyamino-1-(5-phospho-D-ribosyl)imidazole + H(+) = 5-amino-1-(5-phospho-D-ribosyl)imidazole-4-carboxylate
- PurC, Phosphoribosylaminoimidazole-succinocarboxamide (SAICAR) synthase (COG0152; EC 6.3.2.6): D3H65_RS07655 (WP_119049708.1, 308 aa)
  5-amino-1-(5-phospho-D-ribosyl)imidazole-4-carboxylate + L-aspartate + ATP = (2S)-2-[5-amino-1-(5-phospho-beta-D-ribosyl)imidazole-4-carboxamido]succinate + ADP + phosphate + 2 H(+)
- PurB, Adenylosuccinate lyase (COG0015; EC 4.3.2.2): D3H65_RS08440 (WP_119049897.1, 447 aa)
  (1) N(6)-(1,2-dicarboxyethyl)-AMP = fumarate + AMP. (2) (2S)-2-[5-amino-1-(5-phospho-beta-D-ribosyl)imidazole-4-carboxamido]succinate = 5-amino-1-(5-phospho-beta-D-ribosyl)imidazole-4-carboxamide + fumarate
- PurH, Phosphoribosylaminoimidazolecarboxamide formyltransferase (AICAR transformylase) (COG0138; EC 2.1.2.3): D3H65_RS20875 (WP_119052173.1, 507 aa)
  (6R)-10-formyltetrahydrofolate + 5-amino-1-(5-phospho-beta-D-ribosyl)imidazole-4-carboxamide = 5-formamido-1-(5-phospho-D-ribosyl)imidazole-4-carboxamide + (6S)-5,6,7,8-tetrahydrofolate
- PurA, Adenylosuccinate synthase (COG0104; EC 6.3.4.4): D3H65_RS27195 (WP_119053318.1, 420 aa)
  IMP + L-aspartate + GTP = N(6)-(1,2-dicarboxyethyl)-AMP + GDP + phosphate + 2 H(+)
- GuaB, IMP dehydrogenase/GMP reductase (COG0516; EC 1.1.1.205): D3H65_RS29295 (WP_119053707.1, 498 aa)
  IMP + NAD(+) + H2O = XMP + NADH + H(+)
- GuaA1, GMP synthase, glutamine amidotransferase domain (COG0518; EC 6.3.5.2): D3H65_RS18080 (WP_119051655.1, 510 aa), D3H65_RS27025 (WP_119053286.1, 231 aa), D3H65_RS31780 (WP_245999638.1, 285 aa)
  XMP + L-glutamine + ATP + H2O = GMP + L-glutamate + AMP + diphosphate + 2 H(+)
- GuaA2, GMP synthase, PP-ATPase domain/subunit (COG0519; EC 6.3.5.2): D3H65_RS18080 (WP_119051655.1, 510 aa)
  XMP + L-glutamine + ATP + H2O = GMP + L-glutamate + AMP + diphosphate + 2 H(+)
Not found in this genome: PurT (COG0027), PurP (COG1759), PurO (COG3363)
